Organism: Citromicrobium JL477, genome GCF_001304795.1 (Alphaproteobacteria); 3 of 4 orthologous groups of one pathway present.

- ProB, Glutamate 5-kinase (COG0263; EC 2.7.2.11): WG74_RS04005 (WP_100068253.1, 270 aa), WG74_RS13280 (WP_010240004.1, 390 aa)
  L-glutamate + ATP = L-glutamyl 5-phosphate + ADP
- ProA, Gamma-glutamyl phosphate reductase (COG0014; EC 1.2.1.41): WG74_RS13290 (WP_010240008.1, 421 aa)
  L-glutamate 5-semialdehyde + phosphate + NADP(+) = L-glutamyl 5-phosphate + NADPH + H(+)
- ProC, Pyrroline-5-carboxylate reductase (COG0345; EC 1.5.1.2): WG74_RS13285 (WP_010240006.1, 253 aa)
  (1) L-proline + NAD(+) = (S)-1-pyrroline-5-carboxylate + NADH + 2 H(+). (2) L-proline + NADP(+) = (S)-1-pyrroline-5-carboxylate + NADPH + 2 H(+)
Not found in this genome: OCDMu (COG2423)

Pathway or system: Proline biosynthesis.
